# RNA degradation - Halapricum desulfuricans
KEGG pathway hds03018
Organism: Halapricum desulfuricans (Prokaryotes > Archaea > Methanobacteriota > Halapricum)
Projected from a reference pathway through KEGG orthologs, so not all of it need apply to this organism.
Class: Genetic Information Processing > Folding, sorting and degradation

[Genes]
- eno (HSR122_1942): Enolase [K01689; EC 4.2.1.11]
- eno2 (HSR122_2652): Enolase [K01689; EC 4.2.1.11]
- vacB (HSR122_2293): Exoribonuclease R [K12573; EC 3.1.13.1]
- rnjA (HSR122_2438): mRNA degradation ribonuclease J1/J2 [K12574; EC 3.1.-.-]
- dnaK (HSR122_1719): Chaperone DnaK (HSP70) [K04043]
- dnaK2 (HSR122_3056): Chaperone DnaK (HSP70) [K04043]
- groEL (HSR122_0271): Chaperonin GroEL, HSP60 family [K04077; EC 5.6.1.7]
- groEL2 (HSR122_2825): Chaperonin GroEL (HSP60 family) [K04077; EC 5.6.1.7]
- groEL3 (HSR122_3071): Chaperonin GroEL, HSP60 family [K04077; EC 5.6.1.7]
